Propanoate degradation in Desulfurispira natronophila

Class: Organic acid metabolism. Proteins placed by automatic annotation (unreviewed entries).

Member: aconitate hydratase (EC 4.2.1.3); 2-methylisocitrate dehydratase (EC 4.2.1.99). Genes: HNR37_001225 (A0A7W7Y4F8)
  citrate = D-threo-isocitrate [RHEA:10336]
  (2S,3R)-3-hydroxybutane-1,2,3-tricarboxylate = 2-methyl-cis-aconitate + H2O [RHEA:17941]
